PpGpp biosynthesis in Solemya velesiana gill symbiont

Class: Purine metabolism. Proteins placed by automatic annotation (unreviewed entries).

Sub-pathway: ppGpp from GDP
Step 1 of 1: guanosine-3',5'-bis(diphosphate) 3'-diphosphatase (EC 3.1.7.2). Genes: BOW51_02945 (A0A1T2KWY9)
  guanosine 3',5'-bis(diphosphate) + H2O = GDP + diphosphate + H(+) [RHEA:14253]
